Target: A0A0G2K2A8
Organism: Rattus norvegicus (translated from human by orthology)
Evidence: text mining, prediction, high-throughput screens or automatic expansion of pathway diagrams; not curated as such by hand
Identifier: A0A0G2K2A8

Text-mined or predicted regulation:
- Sp1 (Transcription factor Sp1) induces transcription of A0A0G2K2A8 [ExTRI; PMID 14670968, 16357063, 16949047, 17827213]
- Jun (Transcription factor Jun) induces transcription of A0A0G2K2A8 [ExTRI, GEREDB; PMID 9142914, 9341140]
- Klf2 (Krueppel-like factor 2) induces transcription of A0A0G2K2A8 [ExTRI; PMID 14670968, 16357063]
- A6HC66 induces transcription of A0A0G2K2A8 [GEREDB; PMID 19266161]
- Cdx1 induces transcription of A0A0G2K2A8 [ExTRI; PMID 24415870]
- Cebpb (CCAAT/enhancer-binding protein beta) induces transcription of A0A0G2K2A8 [ExTRI, GEREDB; PMID 19103154]
- Fos (Protein c-Fos) induces transcription of A0A0G2K2A8 [ExTRI, GEREDB, PAZAR, DoRothEA confidence D; PMID 9142914]
- Nr0b2 (Nuclear receptor subfamily 0 group B member 2) induces transcription of A0A0G2K2A8 [ExTRI; PMID 24415870]
- Transcription factors without a cited paper, each regulates transcription of A0A0G2K2A8: A0A0G2K331, A0A8I6AE94, E2f5, Lyl1, Tead2 [ReMap, DoRothEA confidence D]; A0A8I5ZMQ8, Esr1, Ets1, Foxa1, Gata3, Spi1, Tfap2c [PAZAR, DoRothEA confidence D]; Gata2 [ARACNe-GTEx, ENCODE-proximal, PAZAR, DoRothEA confidence D]; Tal1 [ENCODE-proximal, PAZAR, DoRothEA confidence D]